Guanine degradation in Zygosaccharomyces rouxii

Class: Purine metabolism. Proteins placed by automatic annotation (unreviewed entries).

Sub-pathway: xanthine from guanine
Step 1 of 1: guanine deaminase (EC 3.5.4.3). Genes: ZYRO0F15290g (C5DYS0)
  guanine + H2O + H(+) = xanthine + NH4(+) [RHEA:14665]
